Lipoprotein biosynthesis (signal peptide cleavage) in Spiroplasma corruscae

Class: Protein modification. Proteins placed by automatic annotation (unreviewed entries).

Other members. Genes: lsp (SCORR_v1c02490, A0A222EP24)
